Organism: Saccharibacillus brassicae ATSA2, genome GCF_006542275.1 (Bacilli); 4 of 5 orthologous groups of one pathway present.

- DeoD, Purine-nucleoside phosphorylase (COG0813; EC 2.4.2.1): FFV09_RS04265 (WP_141446525.1, 235 aa)
  (1) a purine D-ribonucleoside + phosphate = a purine nucleobase + alpha-D-ribose 1-phosphate. (2) a purine 2'-deoxy-D-ribonucleoside + phosphate = a purine nucleobase + 2-deoxy-alpha-D-ribose 1-phosphate
- XapA, Purine nucleoside phosphorylase (COG0005; EC 2.4.2.1): FFV09_RS01035 (WP_141445951.1, 276 aa), FFV09_RS12965 (WP_141448221.1, 272 aa)
  (1) a purine D-ribonucleoside + phosphate = a purine nucleobase + alpha-D-ribose 1-phosphate. (2) a purine 2'-deoxy-D-ribonucleoside + phosphate = a purine nucleobase + 2-deoxy-alpha-D-ribose 1-phosphate
- Apt, Adenine/guanine phosphoribosyltransferases (COG0503; EC 2.4.2.7): FFV09_RS03810 (WP_141446451.1, 170 aa), FFV09_RS10780 (WP_141447836.1, 275 aa), FFV09_RS13725 (WP_141448356.1, 194 aa), FFV09_RS18720 (WP_141449236.1, 190 aa)
  AMP + diphosphate = 5-phospho-alpha-D-ribose 1-diphosphate + adenine
- HptA, Hypoxanthine-guanine phosphoribosyltransferase (COG0634; EC 2.4.2.8): FFV09_RS10860 (WP_141447851.1, 180 aa)
  IMP + diphosphate = hypoxanthine + 5-phospho-alpha-D-ribose 1-diphosphate
Not found in this genome: Hpt1 (COG2236)

Pathway or system: Purine salvage.
